FAD biosynthesis in Microbacterium foliorum

Class: Cofactor biosynthesis. Proteins placed by automatic annotation (unreviewed entries).

Sub-pathway: FAD from FMN
Step 1 of 1: FAD synthase (EC 2.7.7.2); riboflavin kinase (EC 2.7.1.26). Genes: ribF (RN50_03079, A0A0F0KAR9)
  FMN + ATP + H(+) = FAD + diphosphate [RHEA:17237]
  riboflavin + ATP = FMN + ADP + H(+) [RHEA:14357]
